One subsystem of Gut microbiome atlas model msp_1229, a genome-scale metabolic model of Bacteroides ilei (metagenomic species pangenome msp_1229): 12 reactions.
The model file names no subsystems; reactions are grouped by the subsystem or pathway that their identifiers have in BiGG, VMH, KEGG or MetaCyc, so a group may be only a fragment of its pathway.

- 2 Pyruvate + H+ => CO2 + ALCTT in the cytosol. 2-Acetolactate pyruvate-lyase (carboxylating) (EC 2.2.1.6, 4.1.3.18), no gene assigned.
- NADPH + H+ + ALCTT => NADP + 2,3-Dihydroxy-isovalerate in the cytosol. 2,3-Dihydroxy-3-methylbutanoate:NADP+ oxidoreductase (isomerizing) (EC 1.1.1.86), no gene assigned.
- 2,3-Dihydroxy-isovalerate => H2O + 3-Methyl-2-oxobutanoate in the cytosol. 2,3-Dihydroxy-3-methylbutanoate hydro-lyase (EC 4.2.1.9), no gene assigned.
- H2O + 3-Methyl-2-oxobutanoate + 5-10-Methylenetetrahydrofolate <=> Tetrahydrofolate + 2-Dehydropantoate in the cytosol. 5,10-Methylenetetrahydrofolate:3-methyl-2-oxobutanoate (EC 2.1.2.11), no gene assigned.
- NADPH + H+ + 2-Dehydropantoate => NADP + Pantoate in the cytosol. (R)-Pantoate:NADP+ 2-oxidoreductase (EC 1.1.1.169), no gene assigned.
- ATP + Pantetheine => ADP + Phosphopantetheine in the cytosol. ATP:pantothenate 4'-phosphotransferase (EC 2.7.1.33, 2.7.1.34), no gene assigned.
- ATP + Phosphopantetheine <=> PPi + Dephospho-CoA in the cytosol. ATP:pantetheine-4'-phosphate adenylyltransferase (EC 2.7.7.3), no gene assigned.
- ATP + Dephospho-CoA => ADP + CoA in the cytosol. ATP:dephospho-CoA 3'-phosphotransferase (EC 2.7.1.24), no gene assigned.
- ATP + N-Pantothenoylcysteine <=> ADP + (R)-4'-Phosphopantothenoyl-L-cysteine in the cytosol. ATP:pantothenate 4'-phosphotransferase (EC 2.7.1.33), no gene assigned.
- H+ + (R)-4'-Phosphopantothenoyl-L-cysteine => CO2 + Phosphopantetheine in the cytosol. N-[(R)-4'-Phosphopantothenoyl]-L-cysteine carboxy-lyase (EC 4.1.1.36), no gene assigned.
- ATP + PAN => ADP + 4-phosphopantothenate in the cytosol. ATP:pantothenate 4'-phosphotransferase (EC 2.7.1.33), no gene assigned.
- CTP + L-Cysteine + 4-phosphopantothenate => PPi + CMP + (R)-4'-Phosphopantothenoyl-L-cysteine in the cytosol. phosphopantothenate-cysteine ligase (EC 6.3.2.5), no gene assigned.

Subsystem: Pantothenate and CoA biosynthesis